Organism: Kribbella solani. Proteins placed by automatic annotation (unreviewed entries).

Member: coproporphyrinogen III oxidase (coproporphyrin-forming) (EC 1.3.3.15). Genes: HDA44_002039 (A0A841DTN2)
  coproporphyrinogen III + 3 O2 = coproporphyrin III + 3 H2O2 [RHEA:43436]
Member: coproporphyrin ferrochelatase (EC 4.99.1.9). Genes: cpfC (HDA44_002082, A0A841DLH8)
  Fe-coproporphyrin III + 2 H(+) = coproporphyrin III + Fe(2+) [RHEA:49572]

Pathway: protoheme biosynthesis (porphyrin-containing compound metabolism) in Kribbella solani.
